Urate degradation in Rhodoplanes serenus

Class: Purine metabolism. Proteins placed by automatic annotation (unreviewed entries).

Sub-pathway: (S)-allantoin from urate
Step 3 of 3: 2-oxo-4-hydroxy-4-carboxy-5-ureidoimidazoline decarboxylase (EC 4.1.1.97); hydroxyisourate hydrolase (EC 3.5.2.17). Genes: pucL (RHODGE_RHODGE_04709, A0A447D0Z0)
  5-hydroxy-2-oxo-4-ureido-2,5-dihydro-1H-imidazole-5-carboxylate + H(+) = (S)-allantoin + CO2 [RHEA:26301]
  5-hydroxyisourate + H2O = 5-hydroxy-2-oxo-4-ureido-2,5-dihydro-1H-imidazole-5-carboxylate + H(+) [RHEA:23736]
